Gut microbiome atlas model msp_1304: Porphyrin and chlorophyll metabolism
Organism: unclassified RF39 Mollicutes (metagenomic species pangenome msp_1304)
11 reactions.
The model file names no subsystems; reactions are grouped by the subsystem or pathway that their identifiers have in BiGG, VMH, KEGG or MetaCyc, so a group may be only a fragment of its pathway.

1. 5-Aminolevulinate hydro-lyase(adding 5-aminolevulinate and, EC 4.2.1.24
   2 5-Aminolevulinate -> 2 H2O + H+ + Porphobilinogen  (cytosol)

2. Porphobilinogen ammonia-lyase (polymerizing), EC 2.5.1.61, 4.3.1.8
   H2O + 4 Porphobilinogen -> 4 NH3 + Hydroxymethylbilane  (cytosol)

3. Hydroxymethylbilane hydro-lyase(cyclizing), EC 4.2.1.75
   Hydroxymethylbilane <-> H2O + UroporphyrinogenIII  (cytosol)

4. Protoporphyrin ferro-lyase, EC 4.99.1.1
   Protoporphyrin + Fe2+ -> Heme + 2 H+  (cytosol)

5. (S)-4-Amino-5-oxopentanoate 4,5-aminomutase, EC 5.4.3.8
   5-Aminolevulinate <-> L-Glutamate1-semialdehyde  (cytosol)

6. L-glutamate-semialdehyde: NADP+, EC 1.2.1.70
   NADPH + H+ + L-Glutamyl-tRNA-Glu <-> NADP + L-Glutamate1-semialdehyde + tRNA-Glu  (cytosol)

7. L-Glutamate:tRNA(Glu) ligase (AMP-forming), EC 6.1.1.17, 6.1.1.24
   ATP + L-Glutamate + H+ + tRNA-Glu -> PPi + AMP + L-Glutamyl-tRNA-Glu  (cytosol)

8. alpha-ribazole 5-phosphate phosphatase, EC 3.1.3.73
   H2O + alpha-Ribazole 5'-phosphate -> Phosphate + H+ + alpha-Ribazole  (cytosol)

9. coproporphyrinogen-III:S-adenosyl-L-methionine, EC 1.3.99.22
   2 S-Adenosyl-L-methionine + CoproporphyrinogenIII <-> 2 CO2 + 2 L-Methionine + ProtoporphyrinogenIX + 2 5'-Deoxyadenosine  (cytosol)

10. 7-hydroxychlorophyllide-a:NAD+ oxidoreductase, EC 1.1.1.294
   NAD + 7-Hydroxychlorophyllide a -> NADH + H+ + Chlorophyllide b  (cytosol)

11. 7-hydroxychlorophyllide-a:NADP+ oxidoreductase, EC 1.1.1.294
   NADP + 7-Hydroxychlorophyllide a <-> NADPH + H+ + Chlorophyllide b  (cytosol)